A KEGG organism pathway
Organism: Horticoccus luteus (Prokaryotes > Bacteria > Verrucomicrobiota > Horticoccus)
The steps and any description are KEGG's general ones. This genome's genes are matched to them by orthology.

Reactions:
- L-Asparagine => L-Aspartate. L-Asparagine + H2O <=> L-Aspartate + Ammonia (R00485, EC 3.5.1.1). Catalysed by L-asparaginase: K0B96_00115.
- 3-Cyano-L-alanine => gamma-Glutamyl-beta-cyanoalanine. 3-Cyano-L-alanine + L-Glutamate <=> gamma-Glutamyl-beta-cyanoalanine + H2O (R03970, EC 2.3.2.2). Catalysed by gamma-glutamyltranspeptidase / glutathione hydrolase: K0B96_07455, ggt (K0B96_11935), K0B96_14605.
- 3-Aminopropiononitrile => gamma-Glutamyl-beta-aminopropiononitrile. 3-Aminopropiononitrile + L-Glutamate <=> gamma-Glutamyl-beta-aminopropiononitrile + H2O (R03971, EC 2.3.2.2). Catalysed by gamma-glutamyltranspeptidase / glutathione hydrolase: K0B96_07455, ggt, K0B96_14605.
- Dhurrin => (S)-4-Hydroxymandelonitrile. Dhurrin + H2O <=> (S)-4-Hydroxymandelonitrile + beta-D-Glucose (R10035, EC 3.2.1.21). Catalysed by beta-glucosidase: K0B96_09835, K0B96_10405; beta-glucosidase: K0B96_14955.
- Glycine <=> L-Serine. 5,10-Methylenetetrahydrofolate + Glycine + H2O <=> Tetrahydrofolate + L-Serine (R00945, EC 2.1.2.1). Catalysed by glycine hydroxymethyltransferase: K0B96_04755.
- Prunasin => Mandelonitrile. Prunasin + H2O <=> Mandelonitrile + D-Glucose (R02558, EC 3.2.1.21). Catalysed by beta-glucosidase: K0B96_09835, K0B96_10405; beta-glucosidase: K0B96_14955.
- Amygdalin => Prunasin. Prunasin + D-Glucose <=> Amygdalin + H2O (R02985, EC 3.2.1.21). Catalysed by beta-glucosidase: K0B96_09835, K0B96_10405; beta-glucosidase: K0B96_14955.
- Lotaustralin => (2R)-2-Hydroxy-2-methylbutanenitrile. Lotaustralin + H2O <=> (2R)-2-Hydroxy-2-methylbutanenitrile + beta-D-Glucose (R10039, EC 3.2.1.21). Catalysed by beta-glucosidase: K0B96_09835, K0B96_10405; beta-glucosidase: K0B96_14955.
- Linamarin => Acetone cyanohydrin. Linamarin + H2O <=> Acetone cyanohydrin + beta-D-Glucose (R10040, EC 3.2.1.21). Catalysed by beta-glucosidase: K0B96_09835, K0B96_10405; beta-glucosidase: K0B96_14955.

This pathway is Cyanoamino acid metabolism - Horticoccus luteus.
KEGG pathway ole00460
Class: Metabolism > Metabolism of other amino acids
